Pathway: Glyoxylate and dicarboxylate metabolism - Streptomyces glaucescens
KEGG pathway sgu00630
Organism: Streptomyces glaucescens (Prokaryotes > Bacteria > Actinomycetota > Streptomyces)
Genes are placed on KEGG's reference pathway by orthology. The organism may not use every step.
Class: Metabolism > Carbohydrate metabolism

## Glyoxylate cycle (module M00012, partly present)
Step 1: Acetyl-CoA + Oxaloacetate <=> Citrate. Citrate + CoA <=> Acetyl-CoA + H2O + Oxaloacetate (R00351, EC 2.3.3.1). Catalysed by citrate synthase: gltA2 (SGLAU_12490), citA (SGLAU_15090).
Step 2: Citrate <=> cis-Aconitate. Citrate <=> cis-Aconitate + H2O (R01325, EC 4.2.1.3). Catalysed by aconitate hydratase: SGLAU_25705.
Step 3: cis-Aconitate <=> Isocitrate. Isocitrate <=> cis-Aconitate + H2O (R01900, EC 4.2.1.3). Catalysed by aconitate hydratase: SGLAU_25705.
Step 4: Isocitrate => Glyoxylate. Reaction R00479. No gene is listed for this step.
Step 5: Acetyl-CoA + Glyoxylate <=> (S)-Malate. (S)-Malate + CoA <=> Acetyl-CoA + H2O + Glyoxylate (R00472, EC 2.3.3.9). Catalysed by malate synthase: SGLAU_26810.
Step 6: (S)-Malate <=> Oxaloacetate. (S)-Malate + NAD+ <=> Oxaloacetate + NADH + H+ (R00342, EC 1.1.1.37). Catalysed by malate dehydrogenase: mdh (SGLAU_20745).

## Propanoyl-CoA metabolism, propanoyl-CoA => succinyl-CoA (module M00741, partly present)
Step 1: Propanoyl-CoA => (S)-Methylmalonyl-CoA. ATP + Propanoyl-CoA + HCO3- <=> ADP + Orthophosphate + (S)-Methylmalonyl-CoA (R01859, EC 6.4.1.3). Catalysed by propionyl-CoA carboxylase alpha subunit: SGLAU_15120; propionyl-CoA carboxylase beta subunit: pccB (SGLAU_21235); acetyl-CoA/propionyl-CoA/long-chain acyl-CoA carboxylase, biotin carboxylase, biotin carboxyl carrier protein: bccA (SGLAU_21205).
Step 2: (S)-Methylmalonyl-CoA => (R)-Methylmalonyl-CoA. (R)-Methylmalonyl-CoA <=> (S)-Methylmalonyl-CoA (R02765, EC 5.1.99.1). Catalysed by methylmalonyl-CoA/ethylmalonyl-CoA epimerase: SGLAU_23185.
Step 3: (R)-Methylmalonyl-CoA <=> Succinyl-CoA (R00833, EC 5.4.99.2). Catalysed by methylmalonyl-CoA mutase, N-terminal domain: bhbA (SGLAU_20965).

## Further reactions
Acetyl-CoA => Acetoacetyl-CoA. 2 Acetyl-CoA <=> CoA + Acetoacetyl-CoA (R00238, EC 2.3.1.9). Catalysed by acetyl-CoA C-acetyltransferase: SGLAU_14025, fadA (SGLAU_28145), SGLAU_23190.
(2S)-Ethylmalonyl-CoA <=> (2R)-Ethylmalonyl-CoA (R09979, EC 5.1.99.1). Catalysed by methylmalonyl-CoA/ethylmalonyl-CoA epimerase: SGLAU_23185.
(2R)-Ethylmalonyl-CoA <=> (2S)-Methylsuccinyl-CoA (R09292, EC 5.4.99.63). Catalysed by ethylmalonyl-CoA mutase: meaA (SGLAU_27250).
2-Phosphoglycolate => Glycolate. 2-Phosphoglycolate + H2O <=> Glycolate + Orthophosphate (R01334, EC 3.1.3.18). Catalysed by phosphoglycolate phosphatase: SGLAU_15300.
Glycolate + Oxygen <=> Glyoxylate + Hydrogen peroxide (R00475, EC 1.1.3.15). Catalysed by glycolate dehydrogenase FAD-linked subunit: SGLAU_13245.
Hydrogen peroxide => Oxygen. 2 Hydrogen peroxide <=> Oxygen + 2 H2O (R00009, EC 1.11.1.6). Catalysed by catalase: bca (SGLAU_22380), katA (SGLAU_26690), katE (SGLAU_02225).
Glycine => L-Serine. 5,10-Methylenetetrahydrofolate + Glycine + H2O <=> Tetrahydrofolate + L-Serine (R00945, EC 2.1.2.1). Catalysed by glycine hydroxymethyltransferase: glyA2 (SGLAU_23010), glyA3 (SGLAU_23475), glyA1 (SGLAU_20810).
Glycine => Ammonia. Glycine + Tetrahydrofolate + NAD+ <=> 5,10-Methylenetetrahydrofolate + Ammonia + CO2 + NADH + H+ (R01221, EC 1.4.1.27). Catalysed by glycine cleavage system P protein (glycine dehydrogenase): gcvP (SGLAU_05485); dihydrolipoyl dehydrogenase: lpdC (SGLAU_27175), SGLAU_09950; glycine cleavage system T protein (aminomethyltransferase): gcvT (SGLAU_23485); glycine cleavage system H protein: gcvH (SGLAU_23480).
L-Glutamate => L-threo-3-Methylaspartate. L-threo-3-Methylaspartate <=> L-Glutamate (R00262, EC 5.4.99.1). Catalysed by methylaspartate mutase sigma subunit: SGLAU_07150; methylaspartate mutase epsilon subunit: SGLAU_07145.
Glyoxylate => 2-Hydroxy-3-oxopropanoate. 2 Glyoxylate <=> 2-Hydroxy-3-oxopropanoate + CO2 (R00013, EC 4.1.1.47). Catalysed by tartronate-semialdehyde synthase: gcl (SGLAU_26675).
2-Oxoglutarate + Glyoxylate => 2-Hydroxy-3-oxoadipate. 2-Hydroxy-3-oxoadipate + CO2 <=> 2-Oxoglutarate + Glyoxylate (R00474, EC 2.2.1.5). Catalysed by multifunctional 2-oxoglutarate metabolism enzyme: kgd (SGLAU_22740).
Glycolate => Glyoxylate. Glycolate + Acceptor <=> Glyoxylate + Reduced acceptor (R00476, EC 1.1.99.14). Catalysed by glycolate dehydrogenase FAD-linked subunit: SGLAU_13245.
L-Glutamate => L-Glutamine. ATP + L-Glutamate + Ammonia <=> ADP + Orthophosphate + L-Glutamine (R00253, EC 6.3.1.2). Catalysed by glutamine synthetase: glnA1 (SGLAU_10040), glnII (SGLAU_10080), glnA2 (SGLAU_10185), SGLAU_06650.
Hydroxypyruvate <=> 2-Hydroxy-3-oxopropanoate (R01394, EC 5.3.1.22). Catalysed by hydroxypyruvate isomerase: SGLAU_26700.
D-Glycerate <=> 2-Hydroxy-3-oxopropanoate. D-Glycerate + NAD+ <=> 2-Hydroxy-3-oxopropanoate + NADH + H+ (R01745, EC 1.1.1.60). Catalysed by 2-hydroxy-3-oxopropionate reductase: garR (SGLAU_26695).
D-Glycerate <=> 2-Hydroxy-3-oxopropanoate. D-Glycerate + NADP+ <=> 2-Hydroxy-3-oxopropanoate + NADPH + H+ (R01747, EC 1.1.1.60). Catalysed by 2-hydroxy-3-oxopropionate reductase: garR.
D-Glycerate => 2-Phospho-D-glycerate. D-Glycerate + ATP <=> 2-Phospho-D-glycerate + ADP (R08572, EC 2.7.1.165). Catalysed by glycerate 2-kinase: SGLAU_27220.
Acetate => Acetyl-CoA. ATP + Acetate + CoA <=> AMP + Diphosphate + Acetyl-CoA (R00235, EC 6.2.1.1). Catalysed by acetyl-CoA synthetase: acsA (SGLAU_18500), SGLAU_26630.
4-Hydroxy-2-oxoglutarate <=> Pyruvate + Glyoxylate (R00470, EC 4.1.3.42). Catalysed by 2-dehydro-3-deoxyphosphogluconate aldolase / (4S)-4-hydroxy-2-oxoglutarate aldolase: SGLAU_10530.
N-Formylderivatives => Formate. 10-Formyltetrahydrofolate + H2O <=> Formate + Tetrahydrofolate (R00944, EC 3.5.1.10). Catalysed by formyltetrahydrofolate deformylase: purU (SGLAU_15015).

## Modules complete in this genome
Glycine cleavage system (M00621)
